A KEGG organism pathway
Organism: Stappia indica (Prokaryotes > Bacteria > Alphaproteobacteria > Stappia)
Genes are placed on KEGG's reference pathway by orthology. The organism may not use every step.

[Reaction sequence 1 (genes listed for only part of it)]
(1) L-Glutamate => 4-Aminobutanoate. L-Glutamate <=> 4-Aminobutanoate + CO2 (R00261, EC 4.1.1.15). Catalysed by glutamate decarboxylase: GH266_09315.
(2) 4-Aminobutanoate <=> Succinate semialdehyde. Reaction R01648 or R10178. No gene is listed for this step.
(3) Succinate semialdehyde => Succinate. Succinate semialdehyde + NAD+ + H2O <=> Succinate + NADH + H+ (R00713, EC 1.2.1.16). Catalysed by succinate-semialdehyde dehydrogenase / glutarate-semialdehyde dehydrogenase: GH266_22235, GH266_19620, GH266_20320. Alternatively: Succinate semialdehyde + NADP+ + H2O <=> Succinate + NADPH + H+ (R00714, EC 1.2.1.16, 1.2.1.79). Catalysed by succinate-semialdehyde dehydrogenase / glutarate-semialdehyde dehydrogenase: GH266_22235, GH266_19620, GH266_20320.

[Further reactions]
L-Glutamate <=> Ammonia + 2-Oxoglutarate. L-Glutamate + NAD+ + H2O <=> 2-Oxoglutarate + Ammonia + NADH + H+ (R00243, EC 1.4.1.2). Catalysed by glutamate dehydrogenase: GH266_11950.
L-Glutamate <=> Ammonia + 2-Oxoglutarate. L-Glutamate + NADP+ + H2O <=> 2-Oxoglutarate + Ammonia + NADPH + H+ (R00248, EC 1.4.1.13). Catalysed by glutamate synthase (NADPH) large chain: gltB (GH266_10435); glutamate synthase (NADPH) small chain: gltD (GH266_10440).
L-Glutamine + 2-Oxoglutarate => L-Glutamate. 2 L-Glutamate + NADP+ <=> L-Glutamine + 2-Oxoglutarate + NADPH + H+ (R00114, EC 1.4.1.13). Catalysed by glutamate synthase (NADPH) large chain: gltB; glutamate synthase (NADPH) small chain: gltD.
L-Glutamate => L-Glutamine. ATP + L-Glutamate + Ammonia <=> ADP + Orthophosphate + L-Glutamine (R00253, EC 6.3.1.2). Catalysed by glutamine synthetase: glnA (GH266_02945), GH266_17755, GH266_17765, GH266_13610.
L-Glutamine => Ammonia + L-Glutamate. L-Glutamine + H2O <=> L-Glutamate + Ammonia (R00256, EC 3.5.1.2, 6.3.5.5). Catalysed by carbamoyl-phosphate synthase large subunit: carB (GH266_07235); carbamoyl-phosphate synthase small subunit: carA (GH266_07215); phosphoribosylformylglycinamidine synthase subunit PurQ / glutaminase: purQ (GH266_05690).
L-Glutamine => Carbamoyl phosphate. 2 ATP + L-Glutamine + HCO3- + H2O <=> 2 ADP + Orthophosphate + L-Glutamate + Carbamoyl phosphate (R00575, EC 6.3.5.5). Catalysed by carbamoyl-phosphate synthase large subunit: carB; carbamoyl-phosphate synthase small subunit: carA.
L-Glutamine => D-Glucosamine 6-phosphate. L-Glutamine + D-Fructose 6-phosphate <=> L-Glutamate + D-Glucosamine 6-phosphate (R00768, EC 2.6.1.16). Catalysed by glutamine---fructose-6-phosphate transaminase (isomerizing): glmS (GH266_01535).
L-Glutamine => 5-Phosphoribosylamine. 5-Phosphoribosylamine + Diphosphate + L-Glutamate <=> L-Glutamine + 5-Phospho-alpha-D-ribose 1-diphosphate + H2O (R01072, EC 2.4.2.14). Catalysed by amidophosphoribosyltransferase: GH266_02400.
(S)-1-Pyrroline-5-carboxylate <=> L-Glutamate. (S)-1-Pyrroline-5-carboxylate + NAD+ + 2 H2O <=> L-Glutamate + NADH + H+ (R00707, EC 1.2.1.88). Catalysed by RHH-type transcriptional regulator, proline utilization regulon repressor / proline dehydrogenase / delta 1-pyrroline-5-carboxylate dehydrogenase: putA (GH266_16840).
(S)-1-Pyrroline-5-carboxylate <=> L-Glutamate. (S)-1-Pyrroline-5-carboxylate + NADP+ + 2 H2O <=> L-Glutamate + NADPH + H+ (R00708, EC 1.2.1.88). Catalysed by RHH-type transcriptional regulator, proline utilization regulon repressor / proline dehydrogenase / delta 1-pyrroline-5-carboxylate dehydrogenase: putA.
Pyruvate => L-Alanine. L-Alanine + NAD+ + H2O <=> Pyruvate + Ammonia + NADH + H+ (R00396, EC 1.4.1.1). Catalysed by alanine dehydrogenase: ald (GH266_06380).
L-Alanine => Pyruvate. L-Alanine + Glyoxylate <=> Pyruvate + Glycine (R00369, EC 2.6.1.44). Catalysed by alanine-glyoxylate transaminase / serine-glyoxylate transaminase / serine-pyruvate transaminase: GH266_13690.
L-Aspartate <=> Oxaloacetate. L-Aspartate + 2-Oxoglutarate <=> Oxaloacetate + L-Glutamate (R00355, EC 2.6.1.1). Catalysed by aspartate aminotransferase: GH266_07290, GH266_14270.
L-Aspartate => Oxaloacetate. L-Aspartate + H2O + Oxygen <=> Oxaloacetate + Ammonia + Hydrogen peroxide (R00357, EC 1.4.3.16). Catalysed by L-aspartate oxidase: GH266_18630.
L-Asparagine => L-Aspartate. L-Asparagine + H2O <=> L-Aspartate + Ammonia (R00485, EC 3.5.1.1). Catalysed by L-asparaginase: GH266_14420; L-asparaginase / beta-aspartyl-peptidase: GH266_03650.
L-Aspartate => Fumarate. L-Aspartate <=> Fumarate + Ammonia (R00490, EC 4.3.1.1). Catalysed by aspartate ammonia-lyase: GH266_14410.
L-Aspartate <=> D-Aspartate (R00491, EC 5.1.1.13). Catalysed by aspartate racemase: GH266_14425, GH266_03875.
L-Aspartate <=> L-Asparagine. ATP + L-Aspartate + L-Glutamine + H2O <=> AMP + Diphosphate + L-Asparagine + L-Glutamate (R00578, EC 6.3.5.4). Catalysed by asparagine synthase (glutamine-hydrolysing): asnB (GH266_01120), asnB (GH266_11240), GH266_08180, asnB (GH266_20510).
L-Aspartate => N6-(1,2-Dicarboxyethyl)-AMP. GTP + IMP + L-Aspartate <=> GDP + Orthophosphate + N6-(1,2-Dicarboxyethyl)-AMP (R01135, EC 6.3.4.4). Catalysed by adenylosuccinate synthase: GH266_09995.
N6-(1,2-Dicarboxyethyl)-AMP => Fumarate. N6-(1,2-Dicarboxyethyl)-AMP <=> Fumarate + AMP (R01083, EC 4.3.2.2). Catalysed by adenylosuccinate lyase: GH266_05635.
L-Aspartate => N-Carbamoyl-L-aspartate. Carbamoyl phosphate + L-Aspartate <=> Orthophosphate + N-Carbamoyl-L-aspartate (R01397, EC 2.1.3.2). Catalysed by aspartate carbamoyltransferase catalytic subunit: GH266_03510.
L-Aspartate => N-(L-Arginino)succinate. ATP + L-Citrulline + L-Aspartate <=> AMP + Diphosphate + N-(L-Arginino)succinate (R01954, EC 6.3.4.5). Catalysed by argininosuccinate synthase: GH266_12875.
N-(L-Arginino)succinate => Fumarate. N-(L-Arginino)succinate <=> Fumarate + L-Arginine (R01086, EC 4.3.2.1). Catalysed by argininosuccinate lyase: argH (GH266_11730).

[Compounds on the reference map, across all species]
Ammonia; Pyruvate; L-Glutamate; 2-Oxoglutarate; Oxaloacetate; L-Alanine; Succinate; L-Aspartate; L-Glutamine; Fumarate; L-Asparagine; Citrate; Carbamoyl phosphate; Succinate semialdehyde; 4-Aminobutanoate; D-Glucosamine 6-phosphate; D-Aspartate; N-Carbamoyl-L-aspartate; 2-Oxoglutaramate; N-Acetyl-L-aspartate; 2-Oxosuccinamate; 5-Phosphoribosylamine; N-(L-Arginino)succinate; N6-(1,2-Dicarboxyethyl)-AMP; (S)-1-Pyrroline-5-carboxylate; N-Acetylaspartylglutamate; beta-Citryl-L-glutamate; N-Acetylaspartylglutamylglutamate

This pathway is Alanine, aspartate and glutamate metabolism - Stappia indica.
KEGG pathway siw00250
Class: Metabolism > Amino acid metabolism

[Related pathways]
Glycolysis / Gluconeogenesis; Citrate cycle (TCA cycle); Arginine biosynthesis; Purine metabolism; Pyrimidine metabolism; Glycine, serine and threonine metabolism; Monobactam biosynthesis; Lysine biosynthesis; Arginine and proline metabolism; Histidine metabolism; beta-Alanine metabolism; Cyanoamino acid metabolism; D-Amino acid metabolism; Glutathione metabolism; Amino sugar and nucleotide sugar metabolism; Pyruvate metabolism; Glyoxylate and dicarboxylate metabolism; Butanoate metabolism; C5-Branched dibasic acid metabolism; Nicotinate and nicotinamide metabolism; Pantothenate and CoA biosynthesis; Porphyrin metabolism; Nitrogen metabolism
